# Purine metabolism - Vibrio diabolicus
KEGG pathway vdb00230
Organism: Vibrio diabolicus (Prokaryotes > Bacteria > other Gammaproteobacteria > Vibrio)
The steps and any description are KEGG's general ones. This genome's genes are matched to them by orthology.
Class: Metabolism > Nucleotide metabolism

De novo purine biosynthesis, PRPP + glutamine => IMP (module M00048, complete in this genome):
Step 1: 5-Phospho-alpha-D-ribose 1-diphosphate + L-Glutamine => 5-Phosphoribosylamine. 5-Phosphoribosylamine + Diphosphate + L-Glutamate <=> L-Glutamine + 5-Phospho-alpha-D-ribose 1-diphosphate + H2O (R01072, EC 2.4.2.14). Catalysed by amidophosphoribosyltransferase: AL552_19500.
Step 2: 5-Phosphoribosylamine => 5'-Phosphoribosylglycinamide. ATP + 5-Phosphoribosylamine + Glycine <=> ADP + Orthophosphate + 5'-Phosphoribosylglycinamide (R04144, EC 6.3.4.13). Catalysed by phosphoribosylamine---glycine ligase: AL552_23400.
Step 3: 5'-Phosphoribosylglycinamide => 5'-Phosphoribosyl-N-formylglycinamide. 10-Formyltetrahydrofolate + 5'-Phosphoribosylglycinamide <=> Tetrahydrofolate + 5'-Phosphoribosyl-N-formylglycinamide (R04325, EC 2.1.2.2). Catalysed by phosphoribosylglycinamide formyltransferase 1: AL552_20005. Alternatively: Formate + ATP + 5'-Phosphoribosylglycinamide <=> ADP + Orthophosphate + 5'-Phosphoribosyl-N-formylglycinamide (R06974, EC 6.3.1.21). Catalysed by phosphoribosylglycinamide formyltransferase 2: AL552_14720.
Step 4: 5'-Phosphoribosyl-N-formylglycinamide => 2-(Formamido)-N1-(5'-phosphoribosyl)acetamidine. ATP + 5'-Phosphoribosyl-N-formylglycinamide + L-Glutamine + H2O <=> ADP + Orthophosphate + 2-(Formamido)-N1-(5'-phosphoribosyl)acetamidine + L-Glutamate (R04463, EC 6.3.5.3). Catalysed by phosphoribosylformylglycinamidine synthase: AL552_11630.
Step 5: 2-(Formamido)-N1-(5'-phosphoribosyl)acetamidine => Aminoimidazole ribotide. ATP + 2-(Formamido)-N1-(5'-phosphoribosyl)acetamidine <=> ADP + Orthophosphate + Aminoimidazole ribotide (R04208, EC 6.3.3.1). Catalysed by phosphoribosylformylglycinamidine cyclo-ligase: AL552_20000.
Step 6: Aminoimidazole ribotide => 5-Carboxyamino-1-(5-phospho-D-ribosyl)imidazole. ATP + Aminoimidazole ribotide + HCO3- <=> ADP + Orthophosphate + 5-Carboxyamino-1-(5-phospho-D-ribosyl)imidazole (R07404, EC 6.3.4.18). Catalysed by 5-(carboxyamino)imidazole ribonucleotide synthase: AL552_24735.
Step 7: 5-Carboxyamino-1-(5-phospho-D-ribosyl)imidazole <=> 1-(5-Phospho-D-ribosyl)-5-amino-4-imidazolecarboxylate (R07405, EC 5.4.99.18). Catalysed by 5-(carboxyamino)imidazole ribonucleotide mutase: purE (AL552_24740).
Step 8: 1-(5-Phospho-D-ribosyl)-5-amino-4-imidazolecarboxylate <=> 1-(5'-Phosphoribosyl)-5-amino-4-(N-succinocarboxamide)-imidazole. ATP + 1-(5-Phospho-D-ribosyl)-5-amino-4-imidazolecarboxylate + L-Aspartate <=> ADP + Orthophosphate + 1-(5'-Phosphoribosyl)-5-amino-4-(N-succinocarboxamide)-imidazole (R04591, EC 6.3.2.6). Catalysed by phosphoribosylaminoimidazole-succinocarboxamide synthase: AL552_14555.
Step 9: 1-(5'-Phosphoribosyl)-5-amino-4-(N-succinocarboxamide)-imidazole <=> 1-(5'-Phosphoribosyl)-5-amino-4-imidazolecarboxamide. 1-(5'-Phosphoribosyl)-5-amino-4-(N-succinocarboxamide)-imidazole <=> Fumarate + 1-(5'-Phosphoribosyl)-5-amino-4-imidazolecarboxamide (R04559, EC 4.3.2.2). Catalysed by adenylosuccinate lyase: AL552_13925.
Step 10: 1-(5'-Phosphoribosyl)-5-amino-4-imidazolecarboxamide => 1-(5'-Phosphoribosyl)-5-formamido-4-imidazolecarboxamide. 10-Formyltetrahydrofolate + 1-(5'-Phosphoribosyl)-5-amino-4-imidazolecarboxamide <=> Tetrahydrofolate + 1-(5'-Phosphoribosyl)-5-formamido-4-imidazolecarboxamide (R04560, EC 2.1.2.3). Catalysed by phosphoribosylaminoimidazolecarboxamide formyltransferase / IMP cyclohydrolase: purH (AL552_23390).
Step 11: 1-(5'-Phosphoribosyl)-5-formamido-4-imidazolecarboxamide <=> IMP. IMP + H2O <=> 1-(5'-Phosphoribosyl)-5-formamido-4-imidazolecarboxamide (R01127, EC 3.5.4.10). Catalysed by phosphoribosylaminoimidazolecarboxamide formyltransferase / IMP cyclohydrolase: purH.

Guanine ribonucleotide biosynthesis, IMP => GDP,GTP (module M00050, complete in this genome):
Step 1: IMP => Xanthosine 5'-phosphate. IMP + NAD+ + H2O <=> Xanthosine 5'-phosphate + NADH + H+ (R01130, EC 1.1.1.205). Catalysed by IMP dehydrogenase: AL552_11430.
Step 2: Xanthosine 5'-phosphate => GMP. ATP + Xanthosine 5'-phosphate + Ammonia <=> AMP + Diphosphate + GMP (R01230, EC 6.3.5.2). Catalysed by GMP synthase (glutamine-hydrolysing): guaA (AL552_11435). Alternatively: ATP + Xanthosine 5'-phosphate + L-Glutamine + H2O <=> AMP + Diphosphate + GMP + L-Glutamate (R01231, EC 6.3.5.2). Catalysed by GMP synthase (glutamine-hydrolysing): guaA.
Step 3: GMP <=> GDP. ATP + GMP <=> ADP + GDP (R00332, EC 2.7.4.8). Catalysed by guanylate kinase: AL552_09080.
Step 4: GDP <=> GTP. ATP + GDP <=> ADP + GTP (R00330, EC 2.7.4.6). Catalysed by nucleoside-diphosphate kinase: AL552_11370.

Adenine ribonucleotide biosynthesis, IMP => ADP,ATP (module M00049, complete in this genome):
Step 1: IMP => N6-(1,2-Dicarboxyethyl)-AMP. GTP + IMP + L-Aspartate <=> GDP + Orthophosphate + N6-(1,2-Dicarboxyethyl)-AMP (R01135, EC 6.3.4.4). Catalysed by adenylosuccinate synthase: AL552_04745, AL552_22890.
Step 2: N6-(1,2-Dicarboxyethyl)-AMP => AMP. N6-(1,2-Dicarboxyethyl)-AMP <=> Fumarate + AMP (R01083, EC 4.3.2.2). Catalysed by adenylosuccinate lyase: AL552_13925.
Step 3: AMP <=> ADP. ATP + AMP <=> 2 ADP (R00127, EC 2.7.4.3). Catalysed by adenylate kinase: AL552_12500.
Step 4: ADP <=> ATP. ATP + NDP <=> ADP + Nucleoside triphosphate (R00331, EC 2.7.4.6). Catalysed by nucleoside-diphosphate kinase: AL552_11370.

Deoxyribonucleotide biosynthesis, ADP/GDP/CDP/UDP => dATP/dGTP/dCTP/dUTP (module M00053, complete in this genome):
Step 1: ADP => dADP. dADP + Thioredoxin disulfide + H2O <=> Thioredoxin + ADP (R02017, EC 1.17.4.1). Catalysed by ribonucleoside-diphosphate reductase alpha chain: AL552_18330; ribonucleoside-diphosphate reductase beta chain: AL552_18335.
Step 2: dADP <=> dATP. ATP + dADP <=> ADP + dATP (R01137, EC 2.7.4.6). Catalysed by nucleoside-diphosphate kinase: AL552_11370.
Step 3: New starting compound: GDP => dGDP. dGDP + Thioredoxin disulfide + H2O <=> GDP + Thioredoxin (R02019, EC 1.17.4.1). Catalysed by ribonucleoside-diphosphate reductase alpha chain: AL552_18330; ribonucleoside-diphosphate reductase beta chain: AL552_18335.
Step 4: dGDP <=> dGTP. ATP + dGDP <=> ADP + dGTP (R01857, EC 2.7.4.6). Catalysed by nucleoside-diphosphate kinase: AL552_11370.
Step 5: New starting compound: CDP => dCDP. dCDP + Thioredoxin disulfide + H2O <=> Thioredoxin + CDP (R02024, EC 1.17.4.1). Catalysed by ribonucleoside-diphosphate reductase alpha chain: AL552_18330; ribonucleoside-diphosphate reductase beta chain: AL552_18335.
Step 6: dCDP => dCTP. ATP + dCDP <=> ADP + dCTP (R02326, EC 2.7.4.6). Catalysed by nucleoside-diphosphate kinase: AL552_11370.
Step 7: New starting compound: UDP => dUDP. dUDP + Thioredoxin disulfide + H2O <=> Thioredoxin + UDP (R02018, EC 1.17.4.1). Catalysed by ribonucleoside-diphosphate reductase alpha chain: AL552_18330; ribonucleoside-diphosphate reductase beta chain: AL552_18335.
Step 8: dUDP => dUTP. ATP + dUDP <=> ADP + dUTP (R02331, EC 2.7.4.6). Catalysed by nucleoside-diphosphate kinase: AL552_11370.

Adenine ribonucleotide degradation, AMP => Urate (module M00958, partly present):
Step 1: AMP => IMP. Reaction R00181. No gene is listed for this step.
Step 2: IMP => Inosine. IMP + H2O <=> Inosine + Orthophosphate (R01126, EC 3.1.3.5). Catalysed by 5'-nucleotidase: AL552_06970; 5'/3'-nucleotidase: AL552_21475; 5'-nucleotidase / UDP-sugar diphosphatase: ushA (AL552_12140), ushA (AL552_14270).
Step 3: From the substrate of step 1: AMP => Adenosine. AMP + H2O <=> Adenosine + Orthophosphate (R00183, EC 3.1.3.5). Catalysed by 5'-nucleotidase: AL552_06970; 5'/3'-nucleotidase: AL552_21475; 5'-nucleotidase / UDP-sugar diphosphatase: ushA.
Step 4: Adenosine => Inosine. Adenosine + H2O <=> Inosine + Ammonia (R01560, EC 3.5.4.4). Catalysed by adenosine deaminase: AL552_25230; purine-nucleoside/S-methyl-5'-thioadenosine phosphorylase / adenosine deaminase: AL552_11110.
Step 5: Inosine <=> Hypoxanthine. Inosine + Orthophosphate <=> Hypoxanthine + alpha-D-Ribose 1-phosphate (R01863, EC 2.4.2.1). Catalysed by purine-nucleoside phosphorylase: AL552_24980; purine-nucleoside phosphorylase: deoD (AL552_04485), deoD (AL552_20800); purine-nucleoside/S-methyl-5'-thioadenosine phosphorylase / adenosine deaminase: AL552_11110; purine/pyrimidine-nucleoside phosphorylase: AL552_02940.
Step 6: Hypoxanthine => Xanthine. Reaction R01768 or R01769. No gene is listed for this step.
Step 7: Xanthine => Urate. Reaction R02103 or R02107. No gene is listed for this step.

Guanine ribonucleotide degradation, GMP => Urate (module M00959, partly present):
Step 1: GMP => Guanosine. GMP + H2O <=> Guanosine + Orthophosphate (R01227, EC 3.1.3.5). Catalysed by 5'-nucleotidase: AL552_06970; 5'/3'-nucleotidase: AL552_21475; 5'-nucleotidase / UDP-sugar diphosphatase: ushA.
Step 2: Guanosine <=> Guanine. Guanosine + Orthophosphate <=> Guanine + alpha-D-Ribose 1-phosphate (R02147, EC 2.4.2.1). Catalysed by purine-nucleoside phosphorylase: AL552_24980; purine-nucleoside phosphorylase: deoD; purine-nucleoside/S-methyl-5'-thioadenosine phosphorylase / adenosine deaminase: AL552_11110; purine/pyrimidine-nucleoside phosphorylase: AL552_02940.
Step 3: Guanine => Xanthine. Reaction R01676. No gene is listed for this step.
Step 4: Xanthine => Urate. Reaction R02103 or R02107. No gene is listed for this step.

Further reactions:
D-Ribose 5-phosphate => 5-Phospho-alpha-D-ribose 1-diphosphate. ATP + D-Ribose 5-phosphate <=> AMP + 5-Phospho-alpha-D-ribose 1-diphosphate (R01049, EC 2.7.6.1). Catalysed by ribose-phosphate pyrophosphokinase: AL552_12095.
1-(5'-Phosphoribosyl)-5-amino-4-imidazolecarboxamide <=> 5-Amino-4-imidazolecarboxyamide. 1-(5'-Phosphoribosyl)-5-amino-4-imidazolecarboxamide + Diphosphate <=> 5-Amino-4-imidazolecarboxyamide + 5-Phospho-alpha-D-ribose 1-diphosphate (R04378, EC 2.4.2.7). Catalysed by adenine phosphoribosyltransferase: AL552_19475.
AMP => Adenine. AMP + H2O <=> Adenine + D-Ribose 5-phosphate (R00182, EC 3.2.2.4). Catalysed by pyrimidine/purine-5'-nucleotide nucleosidase: AL552_11790.
Adenine => Hypoxanthine. Adenine + H2O <=> Hypoxanthine + Ammonia (R01244, EC 3.5.4.2). Catalysed by adenine deaminase: AL552_05030.
Hypoxanthine => IMP. IMP + Diphosphate <=> Hypoxanthine + 5-Phospho-alpha-D-ribose 1-diphosphate (R01132, EC 2.4.2.8). Catalysed by hypoxanthine phosphoribosyltransferase: hpt (AL552_21215).
Adenine <=> Deoxyadenosine. Deoxyadenosine + Orthophosphate <=> Adenine + 2-Deoxy-D-ribose 1-phosphate (R02557, EC 2.4.2.1). Catalysed by purine-nucleoside phosphorylase: AL552_24980; purine-nucleoside phosphorylase: deoD.
dAMP <=> dADP. ATP + dAMP <=> ADP + dADP (R01547, EC 2.7.4.3). Catalysed by adenylate kinase: AL552_12500.
dAMP <=> Deoxyadenosine. dAMP + H2O <=> Deoxyadenosine + Orthophosphate (R02088, EC 3.1.3.5, 3.1.3.89). Catalysed by 5'-nucleotidase: AL552_06970; 5'/3'-nucleotidase: AL552_21475; 5'-deoxynucleotidase: AL552_13020; 5'-nucleotidase / UDP-sugar diphosphatase: ushA.
Deoxyadenosine => Deoxyinosine. Deoxyadenosine + H2O <=> Deoxyinosine + Ammonia (R02556, EC 3.5.4.4). Catalysed by adenosine deaminase: AL552_25230.
Deoxyinosine <=> Hypoxanthine. Deoxyinosine + Orthophosphate <=> Hypoxanthine + 2-Deoxy-D-ribose 1-phosphate (R02748, EC 2.4.2.1). Catalysed by purine-nucleoside phosphorylase: AL552_24980; purine-nucleoside phosphorylase: deoD.
AMP <=> Adenine. AMP + Diphosphate <=> Adenine + 5-Phospho-alpha-D-ribose 1-diphosphate (R00190, EC 2.4.2.7). Catalysed by adenine phosphoribosyltransferase: AL552_19475.
Inosine <=> IMP. ATP + Inosine <=> ADP + IMP (R01131, EC 2.7.1.73). Catalysed by inosine kinase: AL552_06875, AL552_13945.
Adenosine <=> Adenine. Adenosine + Orthophosphate <=> Adenine + alpha-D-Ribose 1-phosphate (R01561, EC 2.4.2.1). Catalysed by purine-nucleoside phosphorylase: AL552_24980; purine-nucleoside phosphorylase: deoD; purine-nucleoside/S-methyl-5'-thioadenosine phosphorylase / adenosine deaminase: AL552_11110; purine/pyrimidine-nucleoside phosphorylase: AL552_02940.
Xanthine => Xanthosine 5'-phosphate. Xanthosine 5'-phosphate + Diphosphate <=> Xanthine + 5-Phospho-alpha-D-ribose 1-diphosphate (R02142, EC 2.4.2.22, 2.4.2.8). Catalysed by hypoxanthine phosphoribosyltransferase: hpt; xanthine phosphoribosyltransferase: AL552_11670.
Xanthosine 5'-phosphate => Xanthosine. Xanthosine 5'-phosphate + H2O <=> Xanthosine + Orthophosphate (R02719, EC 3.1.3.5). Catalysed by 5'-nucleotidase: AL552_06970; 5'/3'-nucleotidase: AL552_21475; 5'-nucleotidase / UDP-sugar diphosphatase: ushA.
Xanthosine <=> Xanthine. Xanthosine + Orthophosphate <=> Xanthine + alpha-D-Ribose 1-phosphate (R02297, EC 2.4.2.1). Catalysed by purine-nucleoside phosphorylase: AL552_24980; purine-nucleoside phosphorylase: deoD; purine/pyrimidine-nucleoside phosphorylase: AL552_02940.
P1,P4-Bis(5'-adenosyl)tetraphosphate => ADP. P1,P4-Bis(5'-adenosyl)tetraphosphate + H2O <=> 2 ADP (R00125, EC 3.6.1.41). Catalysed by bis(5'-nucleosyl)-tetraphosphatase (symmetrical): AL552_10085.
ATP => AMP. ATP + H2O <=> AMP + Diphosphate (R00087, EC 3.6.1.9). Catalysed by nucleoside triphosphate diphosphatase: AL552_21510.
ATP => 3',5'-Cyclic AMP. ATP <=> 3',5'-Cyclic AMP + Diphosphate (R00089, EC 4.6.1.1). Catalysed by adenylate cyclase, class 1: AL552_23980.
3',5'-Cyclic AMP => AMP. 3',5'-Cyclic AMP + H2O <=> AMP (R00191, EC 3.1.4.53). Catalysed by 3',5'-cyclic-AMP phosphodiesterase: AL552_10435.
ATP => dATP. ATP + Formate <=> dATP + CO2 + H2O (R11634, EC 1.1.98.6). Catalysed by ribonucleoside-triphosphate reductase (formate): AL552_07365.
GMP => IMP. IMP + Ammonia + NADP+ <=> GMP + NADPH + H+ (R01134, EC 1.7.1.7). Catalysed by GMP reductase: AL552_05635.
GMP <=> Guanosine. ATP + Guanosine <=> ADP + GMP (R01228, EC 2.7.1.73). Catalysed by inosine kinase: AL552_06875, AL552_13945.
Guanine => GMP. GMP + Diphosphate <=> Guanine + 5-Phospho-alpha-D-ribose 1-diphosphate (R01229, EC 2.4.2.22, 2.4.2.8). Catalysed by hypoxanthine phosphoribosyltransferase: hpt; xanthine phosphoribosyltransferase: AL552_11670.
dGTP => dGMP. dGTP + H2O <=> dGMP + Diphosphate (R01855, EC 3.6.1.-). Catalysed by XTP/dITP diphosphohydrolase: AL552_21810.
dGMP <=> Deoxyguanosine. dGMP + H2O <=> Deoxyguanosine + Orthophosphate (R01968, EC 3.1.3.5, 3.1.3.89). Catalysed by 5'-nucleotidase: AL552_06970; 5'/3'-nucleotidase: AL552_21475; 5'-deoxynucleotidase: AL552_13020; 5'-nucleotidase / UDP-sugar diphosphatase: ushA.
dGMP <=> dGDP. ATP + dGMP <=> ADP + dGDP (R02090, EC 2.7.4.8). Catalysed by guanylate kinase: AL552_09080.
N6-Succino-2-amino-2'-deoxyadenylate => dZMP. N6-Succino-2-amino-2'-deoxyadenylate <=> dZMP + Fumarate (R12851, EC 4.3.2.2). Catalysed by adenylosuccinate lyase: AL552_13925.
dZMP => dZDP. dZMP + ATP <=> dZDP + ADP (R12852, EC 2.7.4.8). Catalysed by guanylate kinase: AL552_09080.
dZDP => dZTP. dZDP + ATP <=> dZTP + ADP (R12853, EC 2.7.4.6). Catalysed by nucleoside-diphosphate kinase: AL552_11370.
Deoxyguanosine <=> Guanine. Deoxyguanosine + Orthophosphate <=> Guanine + 2-Deoxy-D-ribose 1-phosphate (R01969, EC 2.4.2.1). Catalysed by purine-nucleoside phosphorylase: AL552_24980; purine-nucleoside phosphorylase: deoD.
dGTP => Deoxyguanosine. dGTP + H2O <=> Deoxyguanosine + Triphosphate (R01856, EC 3.1.5.1). Catalysed by dGTPase: AL552_13015.
GTP => GMP. GTP + H2O <=> GMP + Diphosphate (R00426, EC 3.6.1.9). Catalysed by nucleoside triphosphate diphosphatase: AL552_21510.
GTP => Guanosine 3'-diphosphate 5'-triphosphate. ATP + GTP <=> AMP + Guanosine 3'-diphosphate 5'-triphosphate (R00429, EC 2.7.6.5). Catalysed by GTP pyrophosphokinase: AL552_21515; GTP diphosphokinase / guanosine-3',5'-bis(diphosphate) 3'-diphosphatase: AL552_09070.
Guanosine 3'-diphosphate 5'-triphosphate <=> Guanosine 3',5'-bis(diphosphate). Guanosine 3'-diphosphate 5'-triphosphate + H2O <=> Guanosine 3',5'-bis(diphosphate) + Orthophosphate (R03409, EC 3.6.1.11, 3.6.1.40). Catalysed by exopolyphosphatase / guanosine-5'-triphosphate,3'-diphosphate pyrophosphatase: ppx (AL552_11210), AL552_24080.
Guanosine 3',5'-bis(diphosphate) <=> GDP. Guanosine 3',5'-bis(diphosphate) + H2O <=> GDP + Diphosphate (R00336, EC 3.1.7.2). Catalysed by GTP diphosphokinase / guanosine-3',5'-bis(diphosphate) 3'-diphosphatase: AL552_09070.
GTP => 3',5'-Cyclic GMP. GTP <=> 3',5'-Cyclic GMP + Diphosphate (R00434, EC 4.6.1.1). Catalysed by adenylate cyclase, class 1: AL552_23980.
GTP => dGTP. GTP + Formate <=> dGTP + CO2 + H2O (R11633, EC 1.1.98.6). Catalysed by ribonucleoside-triphosphate reductase (formate): AL552_07365.
ITP => IDP. ITP + H2O <=> IDP + Orthophosphate (R00719, EC 3.6.1.73). Catalysed by inosine/xanthosine triphosphatase: yjjX (AL552_11080).
IDP <=> ITP. ATP + IDP <=> ADP + ITP (R00722, EC 2.7.4.6). Catalysed by nucleoside-diphosphate kinase: AL552_11370.
ITP => IMP. ITP + H2O <=> IMP + Diphosphate (R00720, EC 3.6.1.66). Catalysed by XTP/dITP diphosphohydrolase: AL552_21810; nucleoside triphosphate diphosphatase: AL552_21510.
ADP-ribose => D-Ribose 5-phosphate. ADP-ribose + H2O <=> AMP + D-Ribose 5-phosphate (R01054, EC 3.6.1.13, 3.6.1.-). Catalysed by ADP-ribose diphosphatase: AL552_07715, AL552_10425; ADP compounds hydrolase: AL552_09000.
alpha-D-Ribose 1-phosphate <=> D-Ribose 5-phosphate (R01057, EC 5.4.2.2, 5.4.2.7). Catalysed by phosphoglucomutase: AL552_12585; phosphopentomutase: AL552_20805.
XTP => Xanthosine 5'-phosphate. XTP + H2O <=> Xanthosine 5'-phosphate + Diphosphate (R02720, EC 3.6.1.66). Catalysed by XTP/dITP diphosphohydrolase: AL552_21810.
dIDP <=> dITP. ATP + dIDP <=> ADP + dITP (R03530, EC 2.7.4.6). Catalysed by nucleoside-diphosphate kinase: AL552_11370.
dITP => 2'-Deoxyinosine 5'-phosphate. dITP + H2O <=> 2'-Deoxyinosine 5'-phosphate + Diphosphate (R03531, EC 3.6.1.66). Catalysed by XTP/dITP diphosphohydrolase: AL552_21810.
2',3'-Cyclic AMP => 3'-AMP. 2',3'-Cyclic AMP + H2O <=> 3'-AMP (R03537, EC 3.1.4.16). Catalysed by 2',3'-cyclic-nucleotide 2'-phosphodiesterase / 3'-nucleotidase: cpdB (AL552_09870).
3'-AMP => Adenosine. 3'-AMP + H2O <=> Adenosine + Orthophosphate (R01562, EC 3.1.3.6). Catalysed by 2',3'-cyclic-nucleotide 2'-phosphodiesterase / 3'-nucleotidase: cpdB; 5'/3'-nucleotidase: AL552_21475.
2',3'-Cyclic GMP => Guanosine 3'-phosphate. 2',3'-Cyclic GMP + H2O <=> Guanosine 3'-phosphate (R05135, EC 3.1.4.16). Catalysed by 2',3'-cyclic-nucleotide 2'-phosphodiesterase / 3'-nucleotidase: cpdB.
Guanosine 3'-phosphate => Guanosine. Guanosine 3'-phosphate + H2O <=> Guanosine + Orthophosphate (R02148, EC 3.1.3.6). Catalysed by 2',3'-cyclic-nucleotide 2'-phosphodiesterase / 3'-nucleotidase: cpdB; 5'/3'-nucleotidase: AL552_21475.
Sulfate => Adenylyl sulfate. ATP + Sulfate <=> Diphosphate + Adenylyl sulfate (R00529, EC 2.7.7.4). Catalysed by sulfate adenylyltransferase subunit 1: AL552_09370, AL552_09885; sulfate adenylyltransferase subunit 2: AL552_09380, AL552_09880.
Adenylyl sulfate => 3'-Phosphoadenylyl sulfate. ATP + Adenylyl sulfate <=> ADP + 3'-Phosphoadenylyl sulfate (R00509, EC 2.7.1.25). Catalysed by adenylylsulfate kinase: cysC (AL552_09375), cysC (AL552_09895).

Modules complete in this genome:
De novo purine biosynthesis, PRPP + glutamine => IMP (M00048)
Adenine ribonucleotide biosynthesis, IMP => ADP,ATP (M00049)
Guanine ribonucleotide biosynthesis, IMP => GDP,GTP (M00050)
Deoxyribonucleotide biosynthesis, ADP/GDP/CDP/UDP => dATP/dGTP/dCTP/dUTP (M00053)
PRPP biosynthesis, ribose-5P => PRPP (M00005)
